# Various types of N-glycan biosynthesis - Chroicocephalus ridibundus (black-headed gull)
KEGG pathway crid00513
Organism: Chroicocephalus ridibundus (black-headed gull) (Eukaryotes > Animals > Birds > other Neoaves)
Projected from a reference pathway through KEGG orthologs, so not all of it need apply to this organism.
Only part of this genome's gene assignments is listed here.
Class: Metabolism > Glycan biosynthesis and metabolism

[Reactions]
  (Glc)3 (GlcNAc)2 (Man)9 (PP-Dol)1 + Protein asparagine => Dolichyl diphosphate + (Glc)3 (GlcNAc)2 (Man)9 (Asn)1. Protein asparagine + G00008 <=> Dolichyl diphosphate + G00009 (R05976, EC 2.4.99.18). Catalysed by dolichyl-diphosphooligosaccharide---protein glycosyltransferase subunit 4: OST4 (134513713); dolichyl-diphosphooligosaccharide---protein glycosyltransferase: STT3B (134511381), STT3A (134524925); dolichyl-diphosphooligosaccharide---protein glycosyltransferase subunit 1 (ribophorin I): RPN1 (134521546); dolichyl-diphosphooligosaccharide---protein glycosyltransferase subunit 2 (ribophorin II): RPN2 (134522474); dolichyl-diphosphooligosaccharide---protein glycosyltransferase subunit DAD1/OST2: DAD1 (134524405); dolichyl-diphosphooligosaccharide---protein glycosyltransferase subunit DDOST/WBP1: DDOST (134524236); dolichyl-diphosphooligosaccharide---protein glycosyltransferase subunit MAGT1/TUSC3: TUSC3 (134516044), MAGT1 (134520803); oligosaccharyltransferase complex subunit OSTC: OSTC (134516502); transmembrane protein 258: TMEM258 (134514991); dolichyl-diphosphooligosaccharide--protein glycosyltransferase subunit KCP2: KRTCAP2 (134525874).
  (GlcNAc)2 (Man)9 (Asn)1 => (GlcNAc)2 (Man)8 (Asn)1. H2O + G00011 <=> D-Mannose + G10694 (R06722, EC 3.2.1.209). Catalysed by endoplasmic reticulum Man9GlcNAc2 1,2-alpha-mannosidase: MAN1B1 (134523592).
  (GlcNAc)2 (Man)8 (Asn)1 => (GlcNAc)2 (Man)5 (Asn)1. G10694 + 3 H2O <=> G00012 + 3 D-Mannose (R12479, EC 3.2.1.113). Catalysed by mannosyl-oligosaccharide alpha-1,2-mannosidase: MAN1A1 (134513270), MAN1A2 (134523739), MAN1C1 (134525143).
  (GlcNAc)2 (Man)5 (Asn)1 => (GlcNAc)3 (Man)5 (Asn)1. UDP-N-acetyl-D-glucosamine + G00012 <=> UDP + G00013 (R05983, EC 2.4.1.101). Catalysed by alpha-1,3-mannosyl-glycoprotein beta-1,2-N-acetylglucosaminyltransferase: MGAT1 (134507822).
  (GlcNAc)3 (Man)5 (Asn)1 => (GlcNAc)3 (Man)3 (Asn)1. G00013 + 2 H2O <=> G00014 + 2 alpha-D-Mannose (R05984, EC 3.2.1.114). Catalysed by alpha-mannosidase II: MAN2A1 (134508444), MAN2A2 (134520910).
  (GlcNAc)3 (Man)3 (Asn)1 => (GlcNAc)4 (Man)3 (Asn)1. UDP-N-acetyl-D-glucosamine + G00014 <=> UDP + G00015 (R05985, EC 2.4.1.143). Catalysed by alpha-1,6-mannosyl-glycoprotein beta-1,2-N-acetylglucosaminyltransferase: MGAT2 (134515321).
  (GlcNAc)4 (Man)3 (Asn)1 => Core fucose. GDP-L-fucose + G00015 <=> GDP + Core fucose (R05988, EC 2.4.1.68). Catalysed by glycoprotein 6-alpha-L-fucosyltransferase: FUT8 (134514343).
  Core fucose => (Gal)2 (GlcNAc)4 (LFuc)1 (Man)3 (Asn)1. 2 UDP-D-galactose + Core fucose <=> 2 UDP + G00017 (R05989, EC 2.4.1.38). Catalysed by beta-1,4-galactosyltransferase 1: B4GALT1 (134508298); beta-1,4-galactosyltransferase 2: 134520186; beta-1,4-galactosyltransferase 3: 134523077, B4GALT3 (134525881).
  (GlcNAc)3 (Man)3 (Asn)1 => (GlcNAc)3 (LFuc)1 (Man)3 (Asn)1. GDP-L-fucose + G00014 <=> GDP + G10770 (R09319, EC 2.4.1.68). Catalysed by glycoprotein 6-alpha-L-fucosyltransferase: FUT8.
  (Gal)1 (GlcNAc)3 (LFuc)1 (Man)3 (Asn)1 => (Gal)1 (GlcNAc)2 (LFuc)1 (Man)3 (Asn)1. G13057 + H2O <=> N-Acetyl-D-glucosamine + G13058 (R09323, EC 3.2.1.52). Catalysed by hexosaminidase: 134520056, HEXD (134523367).
  UDP-N-acetyl-D-glucosamine + N-Acetyl-D-glucosaminyldiphosphodolichol <=> UDP + N,N'-Chitobiosyldiphosphodolichol (R05970, EC 2.4.1.141). Catalysed by beta-1,4-N-acetylglucosaminyltransferase: ALG13 (134520876); beta-1,4-N-acetylglucosaminyltransferase: ALG14 (134520200).
  GDP-D-mannose + N,N'-Chitobiosyldiphosphodolichol <=> GDP + G00003 (R05972, EC 2.4.1.142). Catalysed by beta-1,4-mannosyltransferase: ALG1 (134519337).
  GDP-D-mannose + G00003 <=> GDP + G00004 (R05973, EC 2.4.1.132). Catalysed by alpha-1,3/alpha-1,6-mannosyltransferase: ALG2 (134511817).
  UDP-N-acetyl-D-glucosamine + G00015 <=> UDP + G00020 (R05987, EC 2.4.1.145). Catalysed by alpha-1,3-mannosylglycoprotein beta-1,4-N-acetylglucosaminyltransferase A/B: MGAT4D (134516587), MGAT4A (134517811), MGAT4B (134521851).
  G00005 + GDP-D-mannose <=> G10526 + GDP (R06127, EC 2.4.1.131). Catalysed by alpha-1,2-mannosyltransferase: ALG11 (134515069).
  G10526 + GDP-D-mannose <=> G00006 + GDP (R06128, EC 2.4.1.131). Catalysed by alpha-1,2-mannosyltransferase: ALG11.
  GDP-D-mannose + G00004 <=> GDP + G00005 (R06238, EC 2.4.1.257). Catalysed by alpha-1,3/alpha-1,6-mannosyltransferase: ALG2.
  Dolichyl phosphate D-mannose + G00006 <=> Dolichyl phosphate + G10595 (R06258, EC 2.4.1.258). Catalysed by alpha-1,3-mannosyltransferase: ALG3 (134517607).
  Dolichyl phosphate D-mannose + G10596 <=> Dolichyl phosphate + G10597 (R06260, EC 2.4.1.260). Catalysed by alpha-1,6-mannosyltransferase: ALG12 (134510273).
  Dolichyl phosphate D-mannose + G10597 <=> Dolichyl phosphate + G00007 (R06261, EC 2.4.1.261). Catalysed by alpha-1,2-mannosyltransferase: ALG9 (134524894).

[Interactions and regulation (reference wiring, genes placed by orthology)]
  MAN1B1 is linked to MAN1A1/MAN1A2/MAN1C1 (relation type not given).
  MAN1A1/MAN1A2/MAN1C1 is linked to MGAT1 (relation type not given).
  MGAT1 is linked to MAN2A1/MAN2A2 (relation type not given).
  MAN2A1/MAN2A2 is linked to MGAT2 (relation type not given).

[Other genes on the map]
  ST3GAL3 (134519377): N-acetyllactosaminide alpha-2,3-sialyltransferase (sialyltransferase 6) [K00781; EC 2.4.3.6]
  B4GALNT3 (134507846): beta-1,4-N-acetylgalactosaminyltransferase 3 [K09656; EC 2.4.1.244]
  B4GALNT4 (134514601): beta-1,4-N-acetylgalactosaminyltransferase 4 [K09657; EC 2.4.1.244]
  CHST8 (134515517): carbohydrate 4-sulfotransferase 8 [K09672; EC 2.8.2.-]
  CHST9 (134511944): carbohydrate 4-sulfotransferase 9 [K09673; EC 2.8.2.-]
  HEXB (134508690): hexosaminidase [K12373; EC 3.2.1.52]
  HEXA (134520857): hexosaminidase [K12373; EC 3.2.1.52]
  MGAT4C (134510049): alpha-1,3-mannosylglycoprotein beta-1,4-N-acetylglucosaminyltransferase C [K13748; EC 2.4.1.201, 2.4.1.145]
  134525573: alpha-1,3-mannosylglycoprotein beta-1,4-N-acetylglucosaminyltransferase C [K13748; EC 2.4.1.201, 2.4.1.145]

[Modules complete in this genome]
  N-glycosylation by oligosaccharyltransferase (M00072)
